One subsystem of EMBL GEMs Chryseobacterium soldanellicola DSM 17072, a genome-scale metabolic model of Chryseobacterium soldanellicola DSM 17072: 7 reactions and 8 genes.
The model file names no subsystems; reactions are grouped by the subsystem or pathway that their identifiers have in BiGG, VMH, KEGG or MetaCyc, so a group may be only a fragment of its pathway.

1. Isocitrate lyase, EC 4.1.3.1
   Isocitrate -> Glyoxylate + Succinate  (cytosol)
   Genes: WP_089756050.1

2. Malate synthase, EC 2.3.3.9
   Acetyl-CoA + Glyoxylate + H2O -> CoA + H+ + L-Malate  (cytosol)
   Genes: WP_089756051.1

3. Malic enzyme (NADP), EC 1.1.1.40
   L-Malate + NADP+ -> CO2 + NADPH + Pyruvate  (cytosol)
   Genes: WP_089754273.1

4. Inorganic diphosphatase, EC 3.6.1.1
   H2O + Diphosphate -> H+ + 2 Phosphate  (cytosol)
   Genes: WP_089754052.1 or WP_089755195.1 or WP_089755899.1

5. Inorganic triphosphatase, EC 3.6.1.25
   H2O + Inorganic triphosphate -> H+ + Phosphate + Diphosphate  (cytosol)
   Genes: WP_089755195.1 or WP_089755899.1

6. Phosphoenolpyruvate carboxylase, EC 4.1.1.31
   CO2 + H2O + Phosphoenolpyruvate -> H+ + Oxaloacetate + Phosphate  (cytosol)
   Genes: WP_089752667.1

7. Phosphoenolpyruvate carboxykinase, EC 4.1.1.49
   ATP + Oxaloacetate -> ADP + CO2 + Phosphoenolpyruvate  (cytosol)
   Genes: WP_089754734.1

Genes: WP_089756050.1, WP_089756051.1, WP_089754273.1, WP_089754052.1, WP_089755195.1, WP_089755899.1, WP_089752667.1, WP_089754734.1

Subsystem: Anaplerotic Reactions